Chlorophyll biosynthesis in Silene latifolia

Class: Porphyrin-containing compound metabolism. Proteins placed by automatic annotation (unreviewed entries).

Member: protochlorophyllide reductase (EC 1.3.1.33). Genes: G5DVX6, G5DVX7
  chlorophyllide a + NADP(+) = protochlorophyllide a + NADPH + H(+) [RHEA:11132]
